Lipid metabolism > lipid degradation > phospholipase activities > phospholipase A1 activities > phospholipase A1 (PC-PLA1)
Spirodela polyrhiza, MapMan bin assignment (PLAZA 5.0)

Identifier: 5.7.2.1.1
Parent bin: Lipid metabolism > lipid degradation > phospholipase activities > phospholipase A1 activities

Genes assigned to this bin (6):
Spipo26G0019000, Spipo11G0021400, Spipo4G0067900, Spipo32G0012500, Spipo5G0049300, Spipo8G0027000
